A KEGG organism pathway
Organism: Paenibacillus sophorae (Prokaryotes > Bacteria > Bacilli > Paenibacillus)
The steps and any description are KEGG's general ones. This genome's genes are matched to them by orthology.

Interactions and regulation (reference wiring, genes placed by orthology):
* Key: -> activation, -| inhibition, => induced expression, =| repressed expression, --- binding, -+- dissociation, ..> indirect effect, -/- lost interaction, ... state change.
* Vancomycin is linked to KP014_14560 [vanSC] (relation type not given)
* KP014_14560 [vanSC] -> vanR (phosphorylation)
* vanR => KP014_14535 [vanXY]; vanG; KP014_01300 [vanY]

Genes:
* KP014_14560: HAMP domain-containing histidine kinase [K18350; EC 2.7.13.3]
* vanR (KP014_14555): VanR-ABDEGLN family response regulator transcription factor [K18349]
* KP014_06460: D-alanine--D-alanine ligase [K01921; EC 6.3.2.4]
* KP014_10135: D-alanine--D-alanine ligase [K01921; EC 6.3.2.4]
* alr (KP014_09155): alanine racemase [K01775; EC 5.1.1.1]
* alr (KP014_14530): alanine racemase [K01775; EC 5.1.1.1]
* KP014_24000: UDP-N-acetylmuramoyl-tripeptide--D-alanyl-D-alanine ligase [K01929; EC 6.3.2.10]
* mraY (KP014_23995): phospho-N-acetylmuramoyl-pentapeptide-transferase [K01000; EC 2.7.8.13]
* murG (KP014_23980): undecaprenyldiphospho-muramoylpentapeptide beta-N-acetylglucosaminyltransferase [K02563; EC 2.4.1.227]
* KP014_10035: undecaprenyldiphospho-muramoylpentapeptide beta-N-acetylglucosaminyltransferase [K02563; EC 2.4.1.227]
* KP014_14535: D-alanyl-D-alanine carboxypeptidase family protein [K18866; EC 3.4.13.22, 3.4.17.14]
* vanG (KP014_14540): D-alanine--D-serine ligase VanG [K18856; EC 6.3.2.35]
* KP014_01300: D-alanyl-D-alanine carboxypeptidase family protein [K07260; EC 3.4.17.14]

This pathway is Vancomycin resistance - Paenibacillus sophorae.
KEGG pathway psop01502
Class: Human Diseases > Drug resistance: antimicrobial

Vancomycin (VCM) is a glycopeptide antibiotic agent that inhibits the synthesis of peptidolgycan in the production of bacterial cell walls. It is active in most Gram-positive bacteria and acts by binding to the D-Ala-D-Ala C-terminus of pentapeptide, thus blocking the addition of subunits to the peptidoglycan backbone. The resistance to VCM was first described among enterococci in the late 1980s in Europe. Subsequently, vancomycin-resistant enteococci (VRE) have been observed in many countries. The genes encoding resistance are carried on plasmids that can tranfer themselves from cell to cell and on tranponsons that can jump from plamids to the chromosome. Up to now, at least six resistance operon types are characterized, namely VanA, VanB, VanC, VanD, VanE and VanG. The VanA and VanB operons are detected on plasmids or in the chromosome, whereas the rest are found in the chromosome. In addition, Streptomyces, which is non-pathogenic, non-glycopeptide-producing actinomycete, also shows high-level resistance to VCM. In Streptomyces, novel genes (vanK and vanJ) are characterized with no counterparts found in the resistance clusters of pathogenic bacteria. The expression of vancomycin resistance pathway is induced by the VanS-VanR two component system, and D-Ala-D-Lac or D-Ala-D-Ser dipsipeptides are formed in place of D-Ala-D-Ala dipeptide. Thus, VCM cannot bind to pentadepsipeptide[D-Lac] or pentadepsipeptide[D-Ser]. The D-Ala-D-Lac variation shows high levels of resistance to VCM, especially in VanA type, wheras the D-Ala-D-Ser variation shows low levels of resistance. The modified pepidoglycan can interact with cross-linking enzymes (PBPs), thus cell wall is successfully formed.
